L-homocysteine biosynthesis in Duganella callida

Class: Amino-acid biosynthesis. Proteins placed by automatic annotation (unreviewed entries).

Sub-pathway: L-homocysteine from S-adenosyl-L-homocysteine
Step 1 of 1: adenosylhomocysteinase (EC 3.13.2.1). Genes: ahcY (E4L98_01865, A0A4Y9SZI6)
  S-adenosyl-L-homocysteine + H2O = L-homocysteine + adenosine [RHEA:21708]
